Organism: Merops nubicus. Proteins placed by automatic annotation (unreviewed entries).

Sub-pathway: glutathione from L-cysteine and L-glutamate
Step 1 of 2: glutamate--cysteine ligase (EC 6.3.2.2). Genes: N331_11533 (A0A091RVX5)
  L-cysteine + L-glutamate + ATP = gamma-L-glutamyl-L-cysteine + ADP + phosphate + H(+) [RHEA:13285]
Step 2 of 2: glutathione synthase (EC 6.3.2.3). Genes: N331_02032 (A0A091QQG1)
  gamma-L-glutamyl-L-cysteine + glycine + ATP = glutathione + ADP + phosphate + H(+) [RHEA:13557]
  gamma-L-glutamyl-(2S)-2-aminobutanoate + glycine + ATP = ophthalmate + ADP + phosphate + H(+) [RHEA:72075]

Pathway: glutathione biosynthesis (sulfur metabolism) in Merops nubicus.
